Organism: Aquirufa nivalisilvae HME7025, genome GCF_003143535.1 (Bacteroidota); 5 of 7 orthologous groups of one pathway present.

- SsuD, Pyrimidine monooxygenase RutA (COG2141; EC 1.14.99.46): HME7025_RS02035 (WP_109322040.1, 331 aa)
  (1) uracil + FMNH2 + NADH + O2 = (Z)-3-ureidoacrylate + FMN + NAD(+) + H2O + H(+). (2) thymine + FMNH2 + NADH + O2 = (Z)-2-methylureidoacrylate + FMN + NAD(+) + H2O + H(+)
- RidA, Enamine deaminase RidA (COG0251; EC 3.5.99.10): HME7025_RS00895 (WP_154401912.1, 519 aa), HME7025_RS03490 (WP_109322314.1, 157 aa), HME7025_RS04320 (WP_109322462.1, 123 aa), HME7025_RS11100 (WP_109324000.1, 129 aa)
  (1) 2-iminobutanoate + H2O = 2-oxobutanoate + NH4(+). (2) 2-iminopropanoate + H2O = pyruvate + NH4(+)
- NfnB, Malonic semialdehyde reductase (COG0778; EC 1.1.1.298): HME7025_RS08535 (WP_109323227.1, 210 aa), HME7025_RS09990 (WP_109323507.1, 276 aa), HME7025_RS10240 (WP_109323636.1, 243 aa)
  3-hydroxypropanoate + NADP(+) = 3-oxopropanoate + NADPH + H(+)
- YdfG, 3-hydroxy acid dehydrogenase (COG4221; 1.1.1.298;EC 1.1.1.381): HME7025_RS04715 (WP_109322534.1, 234 aa), HME7025_RS08415 (WP_109323204.1, 249 aa), HME7025_RS09845 (WP_109323467.1, 238 aa)
  3-hydroxypropanoate + NADP(+) = 3-oxopropanoate + NADPH + H(+); L-allo-threonine + NADP(+) = aminoacetone + CO2 + NADPH
- RutF, NADH-flavin reductase (COG1853; EC 1.5.1.42): HME7025_RS10680 (WP_109323858.1, 214 aa)
  FMNH2 + NAD(+) = FMN + NADH + 2 H(+)
Not found in this genome: PncA (COG1335), UraA (COG2233)

Pathway or system: Pyrimidine degradation.
